CDP-diacylglycerol biosynthesis in Aminipila luticellarii

Class: Phospholipid metabolism. Proteins placed by automatic annotation (unreviewed entries).

Sub-pathway: CDP-diacylglycerol from sn-glycerol 3-phosphate
Step 3 of 3: phosphatidate cytidylyltransferase (EC 2.7.7.41). Genes: EQM06_07735 (A0A410PW30)
  a 1,2-diacyl-sn-glycero-3-phosphate + CTP + H(+) = a CDP-1,2-diacyl-sn-glycerol + diphosphate [RHEA:16229]
